A KEGG organism pathway
Organism: Deinococcus radiophilus (Prokaryotes > Bacteria > Deinococcota > Deinococcus)
Projected from a reference pathway through KEGG orthologs, so not all of it need apply to this organism.

[Reaction sequence 1 (genes listed for only part of it)]
1. Palmitoyl-CoA => trans-Hexadec-2-enoyl-CoA. Palmitoyl-CoA + FAD <=> trans-Hexadec-2-enoyl-CoA + FADH2 (R01279, EC 1.3.8.7). Catalysed by acyl-CoA dehydrogenase: LMT64_05095.
2. trans-Hexadec-2-enoyl-CoA <=> (S)-3-Hydroxyhexadecanoyl-CoA. Reaction R04738. No gene is listed for this step.
3. (S)-3-Hydroxyhexadecanoyl-CoA <=> 3-Oxopalmitoyl-CoA. (S)-3-Hydroxyhexadecanoyl-CoA + NAD+ <=> 3-Oxopalmitoyl-CoA + NADH + H+ (R04737, EC 1.1.1.35). Catalysed by 3-hydroxyacyl-CoA dehydrogenase: LMT64_00715.
4. 3-Oxopalmitoyl-CoA <=> Tetradecanoyl-CoA + Acetyl-CoA. Tetradecanoyl-CoA + Acetyl-CoA <=> CoA + 3-Oxopalmitoyl-CoA (R03991, EC 2.3.1.16). Catalysed by acetyl-CoA acyltransferase: LMT64_00730.
5. Tetradecanoyl-CoA => trans-Tetradec-2-enoyl-CoA. Tetradecanoyl-CoA + FAD <=> trans-Tetradec-2-enoyl-CoA + FADH2 (R03990, EC 1.3.8.7). Catalysed by acyl-CoA dehydrogenase: LMT64_05095.
6. trans-Tetradec-2-enoyl-CoA <=> (S)-3-Hydroxytetradecanoyl-CoA. Reaction R04740. No gene is listed for this step.
7. (S)-3-Hydroxytetradecanoyl-CoA <=> 3-Oxotetradecanoyl-CoA. (S)-3-Hydroxytetradecanoyl-CoA + NAD+ <=> 3-Oxotetradecanoyl-CoA + NADH (R04739, EC 1.1.1.35). Catalysed by 3-hydroxyacyl-CoA dehydrogenase: LMT64_00715.
8. 3-Oxotetradecanoyl-CoA <=> Lauroyl-CoA + Acetyl-CoA. Lauroyl-CoA + Acetyl-CoA <=> CoA + 3-Oxotetradecanoyl-CoA (R03858, EC 2.3.1.16). Catalysed by acetyl-CoA acyltransferase: LMT64_00730.
9. Lauroyl-CoA => 2-trans-Dodecenoyl-CoA. Lauroyl-CoA + FAD <=> 2-trans-Dodecenoyl-CoA + FADH2 (R03857, EC 1.3.8.7). Catalysed by acyl-CoA dehydrogenase: LMT64_05095.
10. 2-trans-Dodecenoyl-CoA <=> (S)-3-Hydroxydodecanoyl-CoA. Reaction R04170. No gene is listed for this step.
11. (S)-3-Hydroxydodecanoyl-CoA <=> 3-Oxododecanoyl-CoA. (S)-3-Hydroxydodecanoyl-CoA + NAD+ <=> 3-Oxododecanoyl-CoA + NADH + H+ (R04741, EC 1.1.1.35). Catalysed by 3-hydroxyacyl-CoA dehydrogenase: LMT64_00715.
12. 3-Oxododecanoyl-CoA <=> Decanoyl-CoA + Acetyl-CoA. Decanoyl-CoA + Acetyl-CoA <=> CoA + 3-Oxododecanoyl-CoA (R04742, EC 2.3.1.16). Catalysed by acetyl-CoA acyltransferase: LMT64_00730.
13. Decanoyl-CoA => trans-Dec-2-enoyl-CoA. Decanoyl-CoA + FAD <=> trans-Dec-2-enoyl-CoA + FADH2 (R04754, EC 1.3.8.7). Catalysed by acyl-CoA dehydrogenase: LMT64_05095.
14. trans-Dec-2-enoyl-CoA <=> (S)-Hydroxydecanoyl-CoA. Reaction R04744. No gene is listed for this step.
15. (S)-Hydroxydecanoyl-CoA <=> 3-Oxodecanoyl-CoA. (S)-Hydroxydecanoyl-CoA + NAD+ <=> 3-Oxodecanoyl-CoA + NADH + H+ (R04743, EC 1.1.1.35). Catalysed by 3-hydroxyacyl-CoA dehydrogenase: LMT64_00715.
16. 3-Oxodecanoyl-CoA <=> Octanoyl-CoA + Acetyl-CoA. Octanoyl-CoA + Acetyl-CoA <=> CoA + 3-Oxodecanoyl-CoA (R03778, EC 2.3.1.16). Catalysed by acetyl-CoA acyltransferase: LMT64_00730.
17. Octanoyl-CoA => trans-Oct-2-enoyl-CoA. Octanoyl-CoA + FAD <=> trans-Oct-2-enoyl-CoA + FADH2 (R03777, EC 1.3.8.7). Catalysed by acyl-CoA dehydrogenase: LMT64_05095.
18. trans-Oct-2-enoyl-CoA <=> (S)-3-Hydroxyoctanoyl-CoA. Reaction R04746. No gene is listed for this step.
19. (S)-3-Hydroxyoctanoyl-CoA <=> 3-Oxooctanoyl-CoA. (S)-3-Hydroxyoctanoyl-CoA + NAD+ <=> 3-Oxooctanoyl-CoA + NADH + H+ (R04745, EC 1.1.1.35). Catalysed by 3-hydroxyacyl-CoA dehydrogenase: LMT64_00715.
20. 3-Oxooctanoyl-CoA <=> Hexanoyl-CoA + Acetyl-CoA. Hexanoyl-CoA + Acetyl-CoA <=> CoA + 3-Oxooctanoyl-CoA (R04747, EC 2.3.1.16). Catalysed by acetyl-CoA acyltransferase: LMT64_00730.
21. Hexanoyl-CoA => trans-Hex-2-enoyl-CoA. Hexanoyl-CoA + FAD <=> trans-Hex-2-enoyl-CoA + FADH2 (R04751, EC 1.3.8.7). Catalysed by acyl-CoA dehydrogenase: LMT64_05095.
22. trans-Hex-2-enoyl-CoA <=> (S)-Hydroxyhexanoyl-CoA. Reaction R04749. No gene is listed for this step.
23. (S)-Hydroxyhexanoyl-CoA <=> 3-Oxohexanoyl-CoA. (S)-Hydroxyhexanoyl-CoA + NAD+ <=> 3-Oxohexanoyl-CoA + NADH + H+ (R04748, EC 1.1.1.35). Catalysed by 3-hydroxyacyl-CoA dehydrogenase: LMT64_00715.
24. 3-Oxohexanoyl-CoA <=> Butanoyl-CoA + Acetyl-CoA. Acetyl-CoA + Butanoyl-CoA <=> CoA + 3-Oxohexanoyl-CoA (R01177, EC 2.3.1.16, 2.3.1.9). Catalysed by acetyl-CoA C-acetyltransferase: LMT64_02780; acetyl-CoA acyltransferase: LMT64_00730.
25. Butanoyl-CoA => Crotonoyl-CoA. Butanoyl-CoA + FAD <=> FADH2 + Crotonoyl-CoA (R01175, EC 1.3.8.7). Catalysed by acyl-CoA dehydrogenase: LMT64_05095.
26. Crotonoyl-CoA <=> (S)-3-Hydroxybutanoyl-CoA. Reaction R03026. No gene is listed for this step.
27. (S)-3-Hydroxybutanoyl-CoA <=> Acetoacetyl-CoA. (S)-3-Hydroxybutanoyl-CoA + NAD+ <=> Acetoacetyl-CoA + NADH + H+ (R01975, EC 1.1.1.35). Catalysed by 3-hydroxyacyl-CoA dehydrogenase: LMT64_00715.
28. Acetoacetyl-CoA <=> Acetyl-CoA. 2 Acetyl-CoA <=> CoA + Acetoacetyl-CoA (R00238, EC 2.3.1.16, 2.3.1.9). Catalysed by acetyl-CoA C-acetyltransferase: LMT64_02780; acetyl-CoA acyltransferase: LMT64_00730.

[Further reactions]
Hexadecanoic acid <=> Palmitoyl-CoA. ATP + Hexadecanoic acid + CoA <=> AMP + Palmitoyl-CoA + Diphosphate (R01280, EC 6.2.1.3). Catalysed by long-chain-fatty-acid---CoA ligase: LMT64_03850.
Glutaryl-CoA => Crotonoyl-CoA. Glutaryl-CoA + FAD <=> FADH2 + Crotonoyl-CoA + CO2 (R02487, EC 1.3.8.6). Catalysed by glutaryl-CoA dehydrogenase: LMT64_07720, LMT64_12095.

Name of this pathway: Fatty acid degradation - Deinococcus radiophilus
KEGG pathway drd00071
Class: Metabolism > Lipid metabolism

[Modules complete in this genome]
beta-Oxidation, acyl-CoA synthesis (M00086)
